# MDP0000235313 targets (part 2 of 3)

Organism: Malus domestica
Source: PlantRegMap
Method: promoter scan with the factor's binding motif, no further support

Genes with the motif in their promoter, continued:
MDP0000223122, MDP0000223153, MDP0000223251, MDP0000223341, MDP0000223486, MDP0000223496, MDP0000224125, MDP0000224176, MDP0000224315, MDP0000224417, MDP0000224489, MDP0000224509, MDP0000224544, MDP0000224830, MDP0000224875, MDP0000224891, MDP0000224925, MDP0000224968, MDP0000225033, MDP0000225094, MDP0000225163, MDP0000225180, MDP0000225231, MDP0000225251, MDP0000225326,
MDP0000225376, MDP0000225393, MDP0000225483, MDP0000225556, MDP0000225557, MDP0000225680, MDP0000225683, MDP0000225910, MDP0000226068, MDP0000226112, MDP0000226451, MDP0000226512, MDP0000226868, MDP0000227206, MDP0000227210, MDP0000227285, MDP0000227346, MDP0000227429, MDP0000227504, MDP0000227527, MDP0000227582, MDP0000227943, MDP0000228225, MDP0000228255, MDP0000228271,
MDP0000228275, MDP0000228282, MDP0000228424, MDP0000228483, MDP0000228500, MDP0000228549, MDP0000228611, MDP0000228730, MDP0000228738, MDP0000228858, MDP0000228874, MDP0000229072, MDP0000229381, MDP0000229541, MDP0000229550, MDP0000229641, MDP0000229726, MDP0000229876, MDP0000229908, MDP0000229910, MDP0000230111, MDP0000230140, MDP0000230169, MDP0000230174, MDP0000230240,
MDP0000230269, MDP0000230300, MDP0000230308, MDP0000230390, MDP0000230606, MDP0000230636, MDP0000230799, MDP0000230839, MDP0000230850, MDP0000230868, MDP0000230986, MDP0000231031, MDP0000231092, MDP0000231147, MDP0000231153, MDP0000231179, MDP0000231285, MDP0000231318, MDP0000231337, MDP0000231385, MDP0000231392, MDP0000231393, MDP0000231417, MDP0000231418, MDP0000231490,
MDP0000231519, MDP0000231545, MDP0000231620, MDP0000231714, MDP0000231718, MDP0000231722, MDP0000231783, MDP0000231826, MDP0000231923, MDP0000231945, MDP0000232025, MDP0000232035, MDP0000232101, MDP0000232111, MDP0000232179, MDP0000232208, MDP0000232445, MDP0000232453, MDP0000232509, MDP0000232586, MDP0000232602, MDP0000232655, MDP0000232797, MDP0000232803, MDP0000232997,
MDP0000233021, MDP0000233037, MDP0000233076, MDP0000233109, MDP0000233115, MDP0000233123, MDP0000233292, MDP0000233357, MDP0000233502, MDP0000233614, MDP0000233619, MDP0000233651, MDP0000233751, MDP0000233802, MDP0000233808, MDP0000233893, MDP0000234078, MDP0000234203, MDP0000234215, MDP0000234244, MDP0000234266, MDP0000234344, MDP0000234464, MDP0000234501, MDP0000234503,
MDP0000234509, MDP0000234561, MDP0000234595, MDP0000234641, MDP0000234822, MDP0000234830, MDP0000234838, MDP0000234852, MDP0000234914, MDP0000234989, MDP0000235028, MDP0000235102, MDP0000235111, MDP0000235119, MDP0000235270, MDP0000235302, MDP0000235357, MDP0000235360, MDP0000235376, MDP0000235386, MDP0000235400, MDP0000235425, MDP0000235548, MDP0000235602, MDP0000235621,
MDP0000235688, MDP0000235722, MDP0000235752, MDP0000235846, MDP0000235930, MDP0000235932, MDP0000236016, MDP0000236058, MDP0000236325, MDP0000236328, MDP0000236355, MDP0000236361, MDP0000236501, MDP0000236521, MDP0000236575, MDP0000236580, MDP0000236607, MDP0000236635, MDP0000236656, MDP0000236773, MDP0000236778, MDP0000236798, MDP0000236849, MDP0000237000, MDP0000237113,
MDP0000237114, MDP0000237156, MDP0000237200, MDP0000237209, MDP0000237304, MDP0000237405, MDP0000237536, MDP0000237553, MDP0000237668, MDP0000237772, MDP0000237793, MDP0000237977, MDP0000237978, MDP0000238099, MDP0000238100, MDP0000238119, MDP0000238214, MDP0000238401, MDP0000238514, MDP0000238650, MDP0000238657, MDP0000238683, MDP0000238754, MDP0000238928, MDP0000238976,
MDP0000239067, MDP0000239070, MDP0000239113, MDP0000239152, MDP0000239289, MDP0000239405, MDP0000239443, MDP0000239496, MDP0000239503, MDP0000239602, MDP0000239617, MDP0000239775, MDP0000239956, MDP0000240072, MDP0000240117, MDP0000240138, MDP0000240160, MDP0000240315, MDP0000240321, MDP0000240390, MDP0000240395, MDP0000240404, MDP0000240422, MDP0000240442, MDP0000240556,
MDP0000240599, MDP0000240624, MDP0000240673, MDP0000240723, MDP0000240744, MDP0000240766, MDP0000240852, MDP0000240888, MDP0000240930, MDP0000240984, MDP0000241057, MDP0000241086, MDP0000241199, MDP0000241271, MDP0000241291, MDP0000241347, MDP0000241389, MDP0000241444, MDP0000241561, MDP0000241681, MDP0000241821, MDP0000241823, MDP0000242152, MDP0000242193, MDP0000242205,
MDP0000242235, MDP0000242241, MDP0000242255, MDP0000242267, MDP0000242411, MDP0000242423, MDP0000242456, MDP0000242466, MDP0000242500, MDP0000242528, MDP0000242596, MDP0000242599, MDP0000242653, MDP0000242685, MDP0000242825, MDP0000242848, MDP0000242979, MDP0000243029, MDP0000243113, MDP0000243157, MDP0000243161, MDP0000243164, MDP0000243222, MDP0000243227, MDP0000243377,
MDP0000243393, MDP0000243419, MDP0000243482, MDP0000243502, MDP0000243505, MDP0000243549, MDP0000243587, MDP0000243685, MDP0000243840, MDP0000243858, MDP0000243873, MDP0000243946, MDP0000243995, MDP0000244000, MDP0000244230, MDP0000244424, MDP0000244543, MDP0000244640, MDP0000244749, MDP0000244793, MDP0000244824, MDP0000244851, MDP0000244857, MDP0000244872, MDP0000244931,
MDP0000244982, MDP0000244986, MDP0000245016, MDP0000245017, MDP0000245209, MDP0000245325, MDP0000245330, MDP0000245394, MDP0000245413, MDP0000245414, MDP0000245467, MDP0000245553, MDP0000245567, MDP0000245600, MDP0000245610, MDP0000245640, MDP0000245659, MDP0000245808, MDP0000245809, MDP0000245842, MDP0000245860, MDP0000245896, MDP0000246033, MDP0000246192, MDP0000246808,
MDP0000246877, MDP0000246894, MDP0000246902, MDP0000246935, MDP0000246967, MDP0000247050, MDP0000247204, MDP0000247249, MDP0000247372, MDP0000247495, MDP0000247496, MDP0000247548, MDP0000247562, MDP0000247601, MDP0000247620, MDP0000247649, MDP0000248086, MDP0000248098, MDP0000248104, MDP0000248399, MDP0000248409, MDP0000248430, MDP0000248470, MDP0000248549, MDP0000248635,
MDP0000248765, MDP0000248777, MDP0000248778, MDP0000248808, MDP0000249045, MDP0000249090, MDP0000249098, MDP0000249107, MDP0000249171, MDP0000249250, MDP0000249264, MDP0000249275, MDP0000249278, MDP0000249285, MDP0000249521, MDP0000249582, MDP0000249899, MDP0000249932, MDP0000250093, MDP0000250118, MDP0000250124, MDP0000250214, MDP0000250217, MDP0000250224, MDP0000250254,
MDP0000250257, MDP0000250286, MDP0000250308, MDP0000250376, MDP0000250386, MDP0000250399, MDP0000250482, MDP0000250568, MDP0000250591, MDP0000250672, MDP0000250688, MDP0000250689, MDP0000250722, MDP0000250862, MDP0000250871, MDP0000250917, MDP0000250936, MDP0000250947, MDP0000251018, MDP0000251070, MDP0000251139, MDP0000251173, MDP0000251174, MDP0000251188, MDP0000251253,
MDP0000251288, MDP0000251344, MDP0000251510, MDP0000251516, MDP0000251560, MDP0000251594, MDP0000251846, MDP0000252089, MDP0000252110, MDP0000252130, MDP0000252209, MDP0000252254, MDP0000252256, MDP0000252353, MDP0000252361, MDP0000252372, MDP0000252440, MDP0000252563, MDP0000252884, MDP0000252988, MDP0000252992, MDP0000253144, MDP0000253214, MDP0000253224, MDP0000253306,
MDP0000253362, MDP0000253371, MDP0000253406, MDP0000253466, MDP0000253547, MDP0000253616, MDP0000253620, MDP0000253703, MDP0000253708, MDP0000253709, MDP0000253721, MDP0000253781, MDP0000253860, MDP0000253886, MDP0000254058, MDP0000254197, MDP0000254224, MDP0000254255, MDP0000254258, MDP0000254356, MDP0000254358, MDP0000254462, MDP0000254554, MDP0000254571, MDP0000254861,
MDP0000255053, MDP0000255195, MDP0000255267, MDP0000255275, MDP0000255375, MDP0000255452, MDP0000255503, MDP0000255506, MDP0000255530, MDP0000255534, MDP0000255571, MDP0000255617, MDP0000255648, MDP0000255694, MDP0000255696, MDP0000255843, MDP0000255864, MDP0000255883, MDP0000255900, MDP0000255970, MDP0000255994, MDP0000256006, MDP0000256057, MDP0000256162, MDP0000256171,
MDP0000256210, MDP0000256226, MDP0000256231, MDP0000256263, MDP0000256276, MDP0000256464, MDP0000256492, MDP0000256593, MDP0000256628, MDP0000256726, MDP0000256732, MDP0000256777, MDP0000256797, MDP0000256917, MDP0000256921, MDP0000256989, MDP0000257015, MDP0000257019, MDP0000257023, MDP0000257091, MDP0000257135, MDP0000257140, MDP0000257271, MDP0000257309, MDP0000257313,
MDP0000257382, MDP0000257436, MDP0000257467, MDP0000257485, MDP0000257558, MDP0000257637, MDP0000257668, MDP0000257671, MDP0000257732, MDP0000257928, MDP0000257937, MDP0000258101, MDP0000258114, MDP0000258145, MDP0000258167, MDP0000258205, MDP0000258233, MDP0000258318, MDP0000258329, MDP0000258379, MDP0000258402, MDP0000258417, MDP0000258512, MDP0000258538, MDP0000258566,
MDP0000258604, MDP0000258605, MDP0000258608, MDP0000258644, MDP0000258694, MDP0000258737, MDP0000258751, MDP0000258780, MDP0000258953, MDP0000258977, MDP0000258979, MDP0000259059, MDP0000259073, MDP0000259112, MDP0000259153, MDP0000259176, MDP0000259187, MDP0000259231, MDP0000259250, MDP0000259621, MDP0000259640, MDP0000259734, MDP0000259786, MDP0000259849, MDP0000259866,
MDP0000259869, MDP0000260056, MDP0000260092, MDP0000260287, MDP0000260367, MDP0000260373, MDP0000260377, MDP0000260400, MDP0000260405, MDP0000260408, MDP0000260423, MDP0000260541, MDP0000260561, MDP0000260962, MDP0000260981, MDP0000261159, MDP0000261184, MDP0000261199, MDP0000261327, MDP0000261331, MDP0000261354, MDP0000261707, MDP0000261775, MDP0000261821, MDP0000261822,
MDP0000261842, MDP0000261893, MDP0000261954, MDP0000261986, MDP0000262289, MDP0000262290, MDP0000262301, MDP0000262473, MDP0000262534, MDP0000262555, MDP0000262602, MDP0000262625, MDP0000262642, MDP0000262667, MDP0000262685, MDP0000262721, MDP0000262752, MDP0000262757, MDP0000262759, MDP0000262762, MDP0000262811, MDP0000262987, MDP0000263016, MDP0000263170, MDP0000263180,
MDP0000263431, MDP0000263444, MDP0000263559, MDP0000263576, MDP0000263654, MDP0000263700, MDP0000263703, MDP0000263712, MDP0000263713, MDP0000263835, MDP0000263882, MDP0000263915, MDP0000263999, MDP0000264060, MDP0000264119, MDP0000264173, MDP0000264329, MDP0000264424, MDP0000264457, MDP0000264506, MDP0000264592, MDP0000264604, MDP0000264606, MDP0000264661, MDP0000264714,
MDP0000264722, MDP0000264843, MDP0000264884, MDP0000264929, MDP0000265003, MDP0000265128, MDP0000265131, MDP0000265155, MDP0000265233, MDP0000265271, MDP0000265366, MDP0000265371, MDP0000265372, MDP0000265560, MDP0000265636, MDP0000265671, MDP0000265719, MDP0000265728, MDP0000265733, MDP0000265764, MDP0000265765, MDP0000265806, MDP0000265846, MDP0000265868, MDP0000265940,
MDP0000266079, MDP0000266119, MDP0000266172, MDP0000266176, MDP0000266191, MDP0000266288, MDP0000266371, MDP0000266423, MDP0000266454, MDP0000266515, MDP0000266531, MDP0000266680, MDP0000266770, MDP0000266773, MDP0000266895, MDP0000266991, MDP0000267123, MDP0000267218, MDP0000267428, MDP0000267478, MDP0000267550, MDP0000267592, MDP0000267676, MDP0000267707, MDP0000267804,
MDP0000267948, MDP0000268076, MDP0000268208, MDP0000268258, MDP0000268388, MDP0000268525, MDP0000268566, MDP0000268602, MDP0000268731, MDP0000268869, MDP0000268909, MDP0000269100, MDP0000269121, MDP0000269158, MDP0000269204, MDP0000269284, MDP0000269334, MDP0000269476, MDP0000269498, MDP0000269578, MDP0000269612, MDP0000269628, MDP0000269687, MDP0000269694, MDP0000269729,
MDP0000269776, MDP0000269865, MDP0000269890, MDP0000269939, MDP0000269950, MDP0000269963, MDP0000270113, MDP0000270142, MDP0000270146, MDP0000270177, MDP0000270305, MDP0000270361, MDP0000270398, MDP0000270446, MDP0000270618, MDP0000270629, MDP0000270651, MDP0000270684, MDP0000270712, MDP0000270723, MDP0000270789, MDP0000270929, MDP0000270930, MDP0000270931, MDP0000270932,
MDP0000271126, MDP0000271269, MDP0000271291, MDP0000271372, MDP0000271554, MDP0000271556, MDP0000271579, MDP0000271690, MDP0000271694, MDP0000271764, MDP0000271935, MDP0000272026, MDP0000272108, MDP0000272253, MDP0000272331, MDP0000272351, MDP0000272426, MDP0000272502, MDP0000272612, MDP0000272631, MDP0000272716, MDP0000272752, MDP0000272838, MDP0000272852, MDP0000272947,
MDP0000273026, MDP0000273053, MDP0000273175, MDP0000273224, MDP0000273225, MDP0000273230, MDP0000273242, MDP0000273398, MDP0000273436, MDP0000273574, MDP0000273575, MDP0000273631, MDP0000273740, MDP0000273828, MDP0000273839, MDP0000273872, MDP0000273966, MDP0000274003, MDP0000274039, MDP0000274062, MDP0000274063, MDP0000274084, MDP0000274127, MDP0000274260, MDP0000274322,
MDP0000274328, MDP0000274435, MDP0000274495, MDP0000274500, MDP0000274560, MDP0000274635, MDP0000274670, MDP0000274788, MDP0000274812, MDP0000274850, MDP0000274864, MDP0000274920, MDP0000275013, MDP0000275026, MDP0000275042, MDP0000275090, MDP0000275151, MDP0000275397, MDP0000275608, MDP0000275613, MDP0000275704, MDP0000275713, MDP0000275751, MDP0000275765, MDP0000275804,
MDP0000275840, MDP0000275857, MDP0000275899, MDP0000275926, MDP0000275959, MDP0000275997, MDP0000276026, MDP0000276120, MDP0000276122, MDP0000276227, MDP0000276272, MDP0000276327, MDP0000276411, MDP0000276738, MDP0000276749, MDP0000276802, MDP0000277027, MDP0000277055, MDP0000277095, MDP0000277099, MDP0000277383, MDP0000277640, MDP0000277688, MDP0000277733, MDP0000277775,
MDP0000277776, MDP0000277815, MDP0000277822, MDP0000277836, MDP0000277912, MDP0000278218, MDP0000278395, MDP0000278433, MDP0000278459, MDP0000278555, MDP0000278575, MDP0000278580, MDP0000278633, MDP0000278705, MDP0000278714, MDP0000278716, MDP0000278731, MDP0000278764, MDP0000278837, MDP0000278885, MDP0000278963, MDP0000279104, MDP0000279154, MDP0000279256, MDP0000279281,
MDP0000279409, MDP0000279507, MDP0000279515, MDP0000279583, MDP0000279648, MDP0000279776, MDP0000279807, MDP0000279862, MDP0000279926, MDP0000279943, MDP0000280036, MDP0000280160, MDP0000280265, MDP0000280299, MDP0000280385, MDP0000280508, MDP0000280551, MDP0000280591, MDP0000280673, MDP0000280717, MDP0000280901, MDP0000281059, MDP0000281154, MDP0000281232, MDP0000281296,
MDP0000281355, MDP0000281391, MDP0000281427, MDP0000281449, MDP0000281451, MDP0000281481, MDP0000281490, MDP0000281672, MDP0000281698, MDP0000281765, MDP0000281786, MDP0000281828, MDP0000281863, MDP0000281865, MDP0000281928, MDP0000281935, MDP0000282006, MDP0000282166, MDP0000282267, MDP0000282278, MDP0000282332, MDP0000282364, MDP0000282414, MDP0000282415, MDP0000282421,
MDP0000282472, MDP0000282546, MDP0000282556, MDP0000282658, MDP0000282760, MDP0000282806, MDP0000282848, MDP0000282894, MDP0000282906, MDP0000282973, MDP0000283089, MDP0000283129, MDP0000283206, MDP0000283297, MDP0000283359, MDP0000283466, MDP0000283542, MDP0000283556, MDP0000283559, MDP0000283595, MDP0000283684, MDP0000283732, MDP0000283804, MDP0000283985, MDP0000284049,
MDP0000284187, MDP0000284211, MDP0000284215, MDP0000284426, MDP0000284488, MDP0000284501, MDP0000284572, MDP0000284624, MDP0000284646, MDP0000284812, MDP0000284863, MDP0000284946, MDP0000285050, MDP0000285147, MDP0000285242, MDP0000285282, MDP0000285729, MDP0000285775, MDP0000285780, MDP0000285880, MDP0000285978, MDP0000286077, MDP0000286271, MDP0000286321, MDP0000286340,
MDP0000286382, MDP0000286411, MDP0000286528, MDP0000286554, MDP0000286578, MDP0000286587, MDP0000286646, MDP0000286665, MDP0000286762, MDP0000286791, MDP0000286821, MDP0000286851, MDP0000286854, MDP0000286949, MDP0000286955, MDP0000286961, MDP0000287109, MDP0000287146, MDP0000287349, MDP0000287566, MDP0000287581, MDP0000287764, MDP0000287857, MDP0000287905, MDP0000288088,
MDP0000288128, MDP0000288192, MDP0000288199, MDP0000288298, MDP0000288413, MDP0000288584, MDP0000288621, MDP0000288641, MDP0000288647, MDP0000288719, MDP0000288897, MDP0000288977, MDP0000289018, MDP0000289026, MDP0000289042, MDP0000289043, MDP0000289061, MDP0000289855, MDP0000289950, MDP0000289971, MDP0000290004, MDP0000290119, MDP0000290200, MDP0000290254, MDP0000290272,
MDP0000290299, MDP0000290365, MDP0000290378, MDP0000290380, MDP0000290457, MDP0000290496, MDP0000290504, MDP0000290618, MDP0000290663, MDP0000290884, MDP0000290935, MDP0000290951, MDP0000290970, MDP0000290990, MDP0000291035, MDP0000291164, MDP0000291205, MDP0000291213, MDP0000291244, MDP0000291399, MDP0000291419, MDP0000291481, MDP0000291509, MDP0000291545, MDP0000291588,
MDP0000291608, MDP0000291620, MDP0000291733, MDP0000291761, MDP0000291802, MDP0000291818, MDP0000291910, MDP0000291986, MDP0000292177, MDP0000292272, MDP0000292287, MDP0000292349, MDP0000292425, MDP0000292481, MDP0000292494, MDP0000292524, MDP0000292604, MDP0000292621, MDP0000292778, MDP0000292888, MDP0000292892, MDP0000292917, MDP0000292954, MDP0000293001, MDP0000293019,
MDP0000293097, MDP0000293122, MDP0000293156, MDP0000293164, MDP0000293317, MDP0000293456, MDP0000293597, MDP0000293613, MDP0000293711, MDP0000293749, MDP0000293754, MDP0000293806, MDP0000293856, MDP0000293923, MDP0000294006, MDP0000294124, MDP0000294250, MDP0000294329, MDP0000294395, MDP0000294396, MDP0000294407, MDP0000294428, MDP0000294430, MDP0000294559, MDP0000294563,
MDP0000294594, MDP0000294628, MDP0000294740, MDP0000294856, MDP0000295058, MDP0000295063, MDP0000295072, MDP0000295151, MDP0000295223, MDP0000295231, MDP0000295258, MDP0000295325, MDP0000295441, MDP0000295598, MDP0000295604, MDP0000295688, MDP0000295837, MDP0000295841, MDP0000295912, MDP0000295921, MDP0000295931, MDP0000295964, MDP0000296026, MDP0000296057, MDP0000296109,
MDP0000296115, MDP0000296246, MDP0000296283, MDP0000296304, MDP0000296334, MDP0000296344, MDP0000296346, MDP0000296541, MDP0000296545, MDP0000296585, MDP0000296586, MDP0000296619, MDP0000296668, MDP0000296681, MDP0000296712, MDP0000296716, MDP0000296747, MDP0000296847, MDP0000296907, MDP0000297011, MDP0000297073, MDP0000297105, MDP0000297146, MDP0000297154, MDP0000297159,
MDP0000297283, MDP0000297448, MDP0000297456, MDP0000297459, MDP0000297478, MDP0000297569, MDP0000297586, MDP0000297622, MDP0000297634, MDP0000297771, MDP0000297796, MDP0000297803, MDP0000298108, MDP0000298110, MDP0000298165, MDP0000298189, MDP0000298240, MDP0000298244, MDP0000298333, MDP0000298466, MDP0000298510, MDP0000298598, MDP0000298711, MDP0000298778, MDP0000298783,
MDP0000299027, MDP0000299112, MDP0000299118, MDP0000299134, MDP0000299239, MDP0000299243, MDP0000299245, MDP0000299357, MDP0000299465, MDP0000299568, MDP0000299669, MDP0000299680, MDP0000299780, MDP0000299795, MDP0000299826, MDP0000299828, MDP0000299860, MDP0000299863, MDP0000299890, MDP0000299946, MDP0000299980, MDP0000300095, MDP0000300100, MDP0000300101, MDP0000300125,
MDP0000300149, MDP0000300206, MDP0000300275, MDP0000300385, MDP0000300456, MDP0000300491, MDP0000300492, MDP0000300519, MDP0000300667, MDP0000300726, MDP0000300930, MDP0000300938, MDP0000300940, MDP0000300955, MDP0000301101, MDP0000301135, MDP0000301139, MDP0000301177, MDP0000301199, MDP0000301262, MDP0000301405, MDP0000301516, MDP0000301533, MDP0000301610, MDP0000301638,
MDP0000301743, MDP0000301813, MDP0000301893, MDP0000301909, MDP0000301925, MDP0000301950, MDP0000301960, MDP0000301965, MDP0000301968, MDP0000301987, MDP0000301999, MDP0000302027, MDP0000302105, MDP0000302120, MDP0000302151, MDP0000302198, MDP0000302389, MDP0000302397, MDP0000302701, MDP0000302761, MDP0000302858, MDP0000302995, MDP0000303054, MDP0000303078, MDP0000303098,
MDP0000303241, MDP0000303249, MDP0000303254, MDP0000303270, MDP0000303387, MDP0000303431, MDP0000303455, MDP0000303499, MDP0000303579, MDP0000303625, MDP0000303653, MDP0000303662, MDP0000303971, MDP0000304068, MDP0000304216, MDP0000304285, MDP0000304346, MDP0000304348, MDP0000304374, MDP0000304468, MDP0000304469, MDP0000304491, MDP0000304527, MDP0000304632, MDP0000304723,
MDP0000304843, MDP0000305209, MDP0000305218, MDP0000305441, MDP0000305536, MDP0000305676, MDP0000305772, MDP0000305793, MDP0000305859, MDP0000305861, MDP0000305907, MDP0000306185, MDP0000306198, MDP0000306339, MDP0000306342, MDP0000306344, MDP0000306385, MDP0000306392, MDP0000306424, MDP0000306426, MDP0000306619, MDP0000306626, MDP0000306640, MDP0000306656, MDP0000306669,
MDP0000306673, MDP0000306680, MDP0000306712, MDP0000306769, MDP0000306801, MDP0000306900, MDP0000306976, MDP0000306980, MDP0000307103, MDP0000307134, MDP0000307187, MDP0000307208, MDP0000307242, MDP0000307339, MDP0000307402, MDP0000307451, MDP0000307634, MDP0000307691, MDP0000307703, MDP0000307780, MDP0000307809, MDP0000307850, MDP0000307957, MDP0000307975, MDP0000308048,
MDP0000308069, MDP0000308076, MDP0000308157, MDP0000308194, MDP0000308219, MDP0000308222, MDP0000308407, MDP0000308617, MDP0000308704, MDP0000308736, MDP0000308790, MDP0000308794, MDP0000308922, MDP0000308938, MDP0000309145, MDP0000309160, MDP0000309164, MDP0000309169, MDP0000309381, MDP0000309410, MDP0000309544, MDP0000309673, MDP0000309677, MDP0000309749, MDP0000309772,
MDP0000309776, MDP0000309902, MDP0000309903, MDP0000309960, MDP0000309999, MDP0000310056, MDP0000310076, MDP0000310109, MDP0000310250, MDP0000310356, MDP0000310430, MDP0000310475, MDP0000310542, MDP0000310615, MDP0000310700, MDP0000310842, MDP0000311043, MDP0000311067, MDP0000311115, MDP0000311255, MDP0000311284, MDP0000311287, MDP0000311297, MDP0000311320, MDP0000311341,
MDP0000311381, MDP0000311434, MDP0000311435, MDP0000311495, MDP0000311594, MDP0000311632, MDP0000311698, MDP0000311705, MDP0000311720, MDP0000311760, MDP0000311793, MDP0000311848, MDP0000311934, MDP0000311964, MDP0000312016, MDP0000312032, MDP0000312246, MDP0000312297, MDP0000312312, MDP0000312366, MDP0000312492, MDP0000312564, MDP0000312578, MDP0000312626, MDP0000312701,
MDP0000312748, MDP0000312751, MDP0000312875, MDP0000312973, MDP0000312991, MDP0000313042, MDP0000313051, MDP0000313066, MDP0000313133, MDP0000313171, MDP0000313224, MDP0000313248, MDP0000313267, MDP0000313362, MDP0000313439, MDP0000313559, MDP0000313602, MDP0000313704, MDP0000313727, MDP0000313744, MDP0000313843, MDP0000313925, MDP0000313984, MDP0000314000, MDP0000314009,
MDP0000314031, MDP0000314043, MDP0000314074, MDP0000314318, MDP0000314369, MDP0000314407, MDP0000314518, MDP0000314547, MDP0000314562, MDP0000314606, MDP0000314685, MDP0000314716, MDP0000314729, MDP0000314776, MDP0000314792, MDP0000314836, MDP0000314861, MDP0000314866, MDP0000314921, MDP0000314950, MDP0000314954, MDP0000315044, MDP0000315078, MDP0000315197, MDP0000315206,
MDP0000315361, MDP0000315417, MDP0000315705, MDP0000315706, MDP0000315743, MDP0000316000, MDP0000316002, MDP0000316069, MDP0000316085, MDP0000316345, MDP0000316379, MDP0000316490, MDP0000316513, MDP0000316559, MDP0000316586, MDP0000316587, MDP0000317007, MDP0000317074, MDP0000317078, MDP0000317400, MDP0000317464, MDP0000317523, MDP0000317594, MDP0000317599, MDP0000317628,
MDP0000317667, MDP0000317681, MDP0000318032, MDP0000318252, MDP0000318348, MDP0000318431, MDP0000318497, MDP0000318499, MDP0000318763, MDP0000318809, MDP0000318876, MDP0000318891, MDP0000318900, MDP0000319119, MDP0000319263, MDP0000319295, MDP0000319369, MDP0000319396, MDP0000319404, MDP0000319412, MDP0000319434, MDP0000319444, MDP0000319486, MDP0000319553, MDP0000319574,
MDP0000319618, MDP0000319661, MDP0000319669, MDP0000319684, MDP0000319753, MDP0000319763, MDP0000319776, MDP0000319854, MDP0000319871, MDP0000319909, MDP0000319920, MDP0000319960, MDP0000320033, MDP0000320059, MDP0000320087, MDP0000320110, MDP0000320114, MDP0000320123, MDP0000320196, MDP0000320212, MDP0000320213, MDP0000320233, MDP0000320319, MDP0000320323, MDP0000320356,
MDP0000320408, MDP0000320467, MDP0000320477, MDP0000320489, MDP0000320534, MDP0000320551, MDP0000320612, MDP0000320615, MDP0000320684, MDP0000320690, MDP0000320707, MDP0000320714, MDP0000320719, MDP0000320797, MDP0000320888, MDP0000320961, MDP0000321007, MDP0000321031, MDP0000321072, MDP0000321075, MDP0000321091, MDP0000321191, MDP0000321202, MDP0000321249, MDP0000321308,
MDP0000321341, MDP0000321374, MDP0000321404, MDP0000321493, MDP0000321680, MDP0000321763, MDP0000321771, MDP0000321774, MDP0000321776, MDP0000321866, MDP0000321879, MDP0000321880, MDP0000321938, MDP0000321945, MDP0000321984, MDP0000321985, MDP0000322028, MDP0000322057, MDP0000322149, MDP0000322173, MDP0000322202, MDP0000322244, MDP0000322261, MDP0000322264, MDP0000322306
